# Valine, leucine and isoleucine biosynthesis - Tatumella sp. TA1
KEGG pathway tatu00290
Organism: Tatumella sp. TA1 (Prokaryotes > Bacteria > Enterobacteria > Tatumella)
The steps and any description are KEGG's general ones. This genome's genes are matched to them by orthology.
Only part of this genome's gene assignments is listed here.
Class: Metabolism > Amino acid metabolism

Leucine biosynthesis, 2-oxoisovalerate => 2-oxoisocaproate (module M00432, complete in this genome)
1. 3-Methyl-2-oxobutanoic acid + Acetyl-CoA => alpha-Isopropylmalate. alpha-Isopropylmalate + CoA <=> Acetyl-CoA + 3-Methyl-2-oxobutanoic acid + H2O (R01213, EC 2.3.3.13). Catalysed by 2-isopropylmalate synthase: EFZ10_02980.
2. alpha-Isopropylmalate <=> (2R,3S)-3-Isopropylmalate. alpha-Isopropylmalate <=> 2-Isopropylmaleate + H2O (R03968, EC 4.2.1.33). Catalysed by 3-isopropylmalate/(R)-2-methylmalate dehydratase large subunit: leuC (EFZ10_02970); 3-isopropylmalate/(R)-2-methylmalate dehydratase small subunit: leuD (EFZ10_02965). Then: (2R,3S)-3-Isopropylmalate <=> 2-Isopropylmaleate + H2O (R04001, EC 4.2.1.33). Catalysed by 3-isopropylmalate/(R)-2-methylmalate dehydratase large subunit: leuC; 3-isopropylmalate/(R)-2-methylmalate dehydratase small subunit: leuD.
3. (2R,3S)-3-Isopropylmalate => 4-Methyl-2-oxopentanoate. (2R,3S)-3-Isopropylmalate + NAD+ <=> (2S)-2-Isopropyl-3-oxosuccinate + NADH + H+ (R04426, EC 1.1.1.85). Catalysed by 3-isopropylmalate dehydrogenase: leuB (EFZ10_02975). Then: 4-Methyl-2-oxopentanoate + CO2 <=> (2S)-2-Isopropyl-3-oxosuccinate (R01652). Non-enzymatic.

Isoleucine biosynthesis, pyruvate => 2-oxobutanoate (module M00535, partly present)
1. Pyruvate => (R)-2-Methylmalate. Reaction R07399.
2. (R)-2-Methylmalate => 2-Methylmaleate. (R)-2-Methylmalate <=> 2-Methylmaleate + H2O (R03896, EC 4.2.1.35). Catalysed by 3-isopropylmalate/(R)-2-methylmalate dehydratase large subunit: leuC; 3-isopropylmalate/(R)-2-methylmalate dehydratase small subunit: leuD.
3. 2-Methylmaleate => D-erythro-3-Methylmalate. 2-Methylmaleate + H2O <=> D-erythro-3-Methylmalate (R03898, EC 4.2.1.35). Catalysed by 3-isopropylmalate/(R)-2-methylmalate dehydratase large subunit: leuC; 3-isopropylmalate/(R)-2-methylmalate dehydratase small subunit: leuD.
4. D-erythro-3-Methylmalate => 2-Oxobutanoate. 2-Oxobutanoate + CO2 + NADH + H+ <=> D-erythro-3-Methylmalate + NAD+ (R00994, EC 1.1.1.85). Catalysed by 3-isopropylmalate dehydrogenase: leuB.

Further reactions
* Pyruvate => (S)-2-Acetolactate. (S)-2-Acetolactate + CO2 <=> 2 Pyruvate (R00226, EC 2.2.1.6). Catalysed by acetolactate synthase I/III small subunit: ilvN (EFZ10_02990).
* 2-Oxobutanoate => (S)-2-Aceto-2-hydroxybutanoate. Pyruvate + 2-Oxobutanoate <=> (S)-2-Aceto-2-hydroxybutanoate + CO2 (R08648, EC 2.2.1.6). Catalysed by acetolactate synthase I/III small subunit: ilvN.
* L-Threonine => 2-Oxobutanoate. L-Threonine <=> 2-Oxobutanoate + Ammonia (R00996, EC 4.3.1.19). Catalysed by threonine dehydratase: ilvA (EFZ10_15040).

Modules complete in this genome
* Valine/isoleucine biosynthesis, pyruvate => valine / 2-oxobutanoate => isoleucine (M00019)
* Isoleucine biosynthesis, threonine => 2-oxobutanoate => isoleucine (M00570)
* Leucine biosynthesis, 2-oxoisovalerate => 2-oxoisocaproate (M00432)
